Generation of precursor metabolites and energy

Organism: Eucalyptus grandis
Source: Plant Reactome R-EGR-2961031; GO: generation of precursor metabolites and energy (GO:0006091)

Inferred computationally, by protein orthology, from the curated rice pathway; names of forms and residue numbers follow that pathway's proteins.

Parent pathway: Metabolism and regulation
Contains the pathways:
- Mitochondrial pyruvate metabolism
- TCA cycle (plant)

Genes (sub-pathways included) (23): EUGRSUZ_C03206, EUGRSUZ_E017132, EUGRSUZ_G03428, EUGRSUZ_I024522, LOC104415266, LOC104416418, LOC104417800, LOC104419019, LOC104419583, LOC104419619, LOC104421598, LOC104422803, LOC104423370, LOC104435523, LOC104441560, LOC104442071, LOC104448518, LOC104450079, LOC104453156, LOC104454687, LOC104456088, LOC104456426, LOC104456729